N-Glycan biosynthesis - Bombus pascuorum (common carder bee)
KEGG pathway bpas00510
Organism: Bombus pascuorum (common carder bee) (Eukaryotes > Animals > Insects > Hymenoptera)
Projected from a reference pathway through KEGG orthologs, so not all of it need apply to this organism.
Class: Metabolism > Glycan biosynthesis and metabolism

N-glycans or asparagine-linked glycans are major constituents of glycoproteins in eukaryotes. N-glycans are covalently attached to asparagine with the consensus sequence of Asn-X-Ser/Thr by an N-glycosidic bond, GlcNAc b1- Asn. Biosynthesis of N-glycans begins on the cytoplasmic face of the ER membrane with the transferase reaction of UDP-GlcNAc and the lipid-like precursor P-Dol (dolichol phosphate) to generate GlcNAc a1- PP-Dol. After sequential addition of monosaccharides by ALG glycosyltransferases, the N-glycan precursor is attached by the OST (oligosaccharyltransferase) complex to the polypeptide chain that is being synthesized and translocated through the ER membrane. The protein-bound N-glycan precursor is subsequently trimmed, extended, and modified in the ER and Golgi by a complex series of reactions catalyzed by membrane-bound glycosidases and glycosyltransferases. N-glycans thus synthesized are classified into three types: high-mannose type, complex type, and hybrid type. Defects in N-glycan biosynthesis lead to a variety of human diseases known as congenital disorders of glycosylation.

## N-glycan precursor biosynthesis (module M00055, complete in this genome)
1. Dolichyl phosphate => N-Acetyl-D-glucosaminyldiphosphodolichol. UDP-N-acetyl-alpha-D-glucosamine + Dolichyl phosphate <=> UMP + N-Acetyl-D-glucosaminyldiphosphodolichol (R05969, EC 2.7.8.15). Catalysed by UDP-N-acetylglucosamine--dolichyl-phosphate N-acetylglucosaminephosphotransferase: Alg7 (132909080).
2. N-Acetyl-D-glucosaminyldiphosphodolichol => N,N'-Chitobiosyldiphosphodolichol. UDP-N-acetyl-D-glucosamine + N-Acetyl-D-glucosaminyldiphosphodolichol <=> UDP + N,N'-Chitobiosyldiphosphodolichol (R05970, EC 2.4.1.141). Catalysed by beta-1,4-N-acetylglucosaminyltransferase: Alg13 (132909654); beta-1,4-N-acetylglucosaminyltransferase: Alg14 (132909831).
3. N,N'-Chitobiosyldiphosphodolichol => (GlcNAc)2 (Man)1 (PP-Dol)1. GDP-D-mannose + N,N'-Chitobiosyldiphosphodolichol <=> GDP + G00003 (R05972, EC 2.4.1.142). Catalysed by beta-1,4-mannosyltransferase: Alg1 (132906780).
4. (GlcNAc)2 (Man)1 (PP-Dol)1 => (GlcNAc)2 (Man)2 (PP-Dol)1. GDP-D-mannose + G00003 <=> GDP + G00004 (R05973, EC 2.4.1.132). Catalysed by alpha-1,3/alpha-1,6-mannosyltransferase: Alg2 (132906304).
5. (GlcNAc)2 (Man)2 (PP-Dol)1 => (GlcNAc)2 (Man)3 (PP-Dol)1. GDP-D-mannose + G00004 <=> GDP + G00005 (R06238, EC 2.4.1.257). Catalysed by alpha-1,3/alpha-1,6-mannosyltransferase: Alg2.
6. (GlcNAc)2 (Man)3 (PP-Dol)1 => (GlcNAc)2 (Man)4 (PP-Dol)1. G00005 + GDP-D-mannose <=> G10526 + GDP (R06127, EC 2.4.1.131). Catalysed by alpha-1,2-mannosyltransferase: Alg11 (132915476).
7. (GlcNAc)2 (Man)4 (PP-Dol)1 => (GlcNAc)2 (Man)5 (PP-Dol)1. G10526 + GDP-D-mannose <=> G00006 + GDP (R06128, EC 2.4.1.131). Catalysed by alpha-1,2-mannosyltransferase: Alg11.
8. (GlcNAc)2 (Man)5 (PP-Dol)1 => (GlcNAc)2 (Man)6 (PP-Dol)1. Dolichyl phosphate D-mannose + G00006 <=> Dolichyl phosphate + G10595 (R06258, EC 2.4.1.258). Catalysed by alpha-1,3-mannosyltransferase: Alg3 (132908641).
9. (GlcNAc)2 (Man)6 (PP-Dol)1 => (GlcNAc)2 (Man)7 (PP-Dol)1. Dolichyl phosphate D-mannose + G10595 <=> Dolichyl phosphate + G10596 (R06259, EC 2.4.1.259). Catalysed by alpha-1,2-mannosyltransferase: Alg9 (132906246).
10. (GlcNAc)2 (Man)7 (PP-Dol)1 => (GlcNAc)2 (Man)8 (PP-Dol)1. Dolichyl phosphate D-mannose + G10596 <=> Dolichyl phosphate + G10597 (R06260, EC 2.4.1.260). Catalysed by alpha-1,6-mannosyltransferase: Alg12 (132915229).
11. (GlcNAc)2 (Man)8 (PP-Dol)1 => (GlcNAc)2 (Man)9 (PP-Dol)1. Dolichyl phosphate D-mannose + G10597 <=> Dolichyl phosphate + G00007 (R06261, EC 2.4.1.261). Catalysed by alpha-1,2-mannosyltransferase: Alg9.
12. From the substrate of step 1: Dolichyl phosphate => Dolichyl beta-D-glucosyl phosphate. UDP-glucose + Dolichyl phosphate <=> UDP + Dolichyl beta-D-glucosyl phosphate (R01005, EC 2.4.1.117). Catalysed by dolichyl-phosphate beta-glucosyltransferase: wol (132908137).
13. Dolichyl beta-D-glucosyl phosphate + (GlcNAc)2 (Man)9 (PP-Dol)1 => (Glc)1 (GlcNAc)2 (Man)9 (PP-Dol)1. Dolichyl D-glucosyl phosphate + G00007 <=> Dolichyl phosphate + G10598 (R06262, EC 2.4.1.267). Catalysed by alpha-1,3-glucosyltransferase: 132907339.
14. (Glc)1 (GlcNAc)2 (Man)9 (PP-Dol)1 => (Glc)2 (GlcNAc)2 (Man)9 (PP-Dol)1. Dolichyl D-glucosyl phosphate + G10598 <=> Dolichyl phosphate + G10599 (R06263, EC 2.4.1.265). Catalysed by alpha-1,3-glucosyltransferase: xit (132914854).
15. (Glc)2 (GlcNAc)2 (Man)9 (PP-Dol)1 => (Glc)3 (GlcNAc)2 (Man)9 (PP-Dol)1. Dolichyl D-glucosyl phosphate + G10599 <=> Dolichyl phosphate + G00008 (R06264, EC 2.4.1.256). Catalysed by alpha-1,2-glucosyltransferase: Alg10 (132907289).

## N-glycan precursor trimming (module M00073, complete in this genome)
1. (Glc)3 (GlcNAc)2 (Man)9 (Asn)1 => (Glc)2 (GlcNAc)2 (Man)9 (Asn)1. H2O + G00009 <=> beta-D-Glucose + G00171 (R05979, EC 3.2.1.106). Catalysed by mannosyl-oligosaccharide glucosidase: GCS1 (132911637).
2. (Glc)2 (GlcNAc)2 (Man)9 (Asn)1 => (Glc)1 (GlcNAc)2 (Man)9 (Asn)1. H2O + G00171 <=> D-Glucose + G00010 (R05980, EC 3.2.1.207). Catalysed by mannosyl-oligosaccharide alpha-1,3-glucosidase: GCS2alpha (132910453).
3. (Glc)1 (GlcNAc)2 (Man)9 (Asn)1 => (GlcNAc)2 (Man)9 (Asn)1. H2O + G00010 <=> D-Glucose + G00011 (R05981, EC 3.2.1.207). Catalysed by mannosyl-oligosaccharide alpha-1,3-glucosidase: GCS2alpha.
4. (GlcNAc)2 (Man)9 (Asn)1 => (GlcNAc)2 (Man)8 (Asn)1. H2O + G00011 <=> D-Mannose + G10694 (R06722, EC 3.2.1.209). Catalysed by endoplasmic reticulum Man9GlcNAc2 1,2-alpha-mannosidase: alpha-Man-Ib (132913604).
5. (GlcNAc)2 (Man)8 (Asn)1 => (GlcNAc)2 (Man)5 (Asn)1. G10694 + 3 H2O <=> G00012 + 3 D-Mannose (R12479, EC 3.2.1.113). Catalysed by mannosyl-oligosaccharide alpha-1,2-mannosidase: alpha-Man-Ia (132909885).

## N-glycan biosynthesis, complex type (module M00075, partly present)
1. (GlcNAc)3 (Man)5 (Asn)1 => (GlcNAc)3 (Man)3 (Asn)1. G00013 + 2 H2O <=> G00014 + 2 alpha-D-Mannose (R05984, EC 3.2.1.114). Catalysed by alpha-mannosidase II: alpha-Man-IIa (132912694).
2. (GlcNAc)3 (Man)3 (Asn)1 => (GlcNAc)4 (Man)3 (Asn)1. UDP-N-acetyl-D-glucosamine + G00014 <=> UDP + G00015 (R05985, EC 2.4.1.143). Catalysed by alpha-1,6-mannosyl-glycoprotein beta-1,2-N-acetylglucosaminyltransferase: Mgat2 (132911796).
3. (GlcNAc)4 (Man)3 (Asn)1 => (GlcNAc)5 (Man)3 (Asn)1. UDP-N-acetyl-D-glucosamine + G00015 <=> UDP + G00019 (R05986, EC 2.4.1.144). Catalysed by beta-1,4-mannosyl-glycoprotein beta-1,4-N-acetylglucosaminyltransferase: Mgat3 (132909064).
4. From the product of step 2: (GlcNAc)4 (Man)3 (Asn)1 => (GlcNAc)5 (Man)3 (Asn)1. UDP-N-acetyl-D-glucosamine + G00015 <=> UDP + G00020 (R05987, EC 2.4.1.145). Catalysed by alpha-1,3-mannosylglycoprotein beta-1,4-N-acetylglucosaminyltransferase A/B: Mgat4a (132916189).
5. (GlcNAc)5 (Man)3 (Asn)1 => (GlcNAc)6 (Man)3 (Asn)1. Reaction R05991. No gene is listed for this step.
6. (GlcNAc)6 (Man)3 (Asn)1 => (GlcNAc)7 (Man)3 (Asn)1. Reaction R05992. No gene is listed for this step.
7. From the product of step 2: (GlcNAc)4 (Man)3 (Asn)1 => Core fucose. GDP-L-fucose + G00015 <=> GDP + Core fucose (R05988, EC 2.4.1.68). Catalysed by glycoprotein 6-alpha-L-fucosyltransferase: FucT6 (132908769).
8. Core fucose => (Gal)2 (GlcNAc)4 (LFuc)1 (Man)3 (Asn)1. Reaction R05989. No gene is listed for this step.
9. (Gal)2 (GlcNAc)4 (LFuc)1 (Man)3 (Asn)1 => DS 3. Reaction R05990. No gene is listed for this step.

## Further reactions
- (Glc)3 (GlcNAc)2 (Man)9 (PP-Dol)1 + Protein asparagine => Dolichyl diphosphate + (Glc)3 (GlcNAc)2 (Man)9 (Asn)1. Protein asparagine + G00008 <=> Dolichyl diphosphate + G00009 (R05976, EC 2.4.99.18). Catalysed by dolichyl-diphosphooligosaccharide---protein glycosyltransferase subunit 4: 132912609; dolichyl-diphosphooligosaccharide---protein glycosyltransferase: Stt3A (132907486), Stt3B (132912477); dolichyl-diphosphooligosaccharide---protein glycosyltransferase subunit 1 (ribophorin I): Rpn1 (132906450); dolichyl-diphosphooligosaccharide---protein glycosyltransferase subunit 2 (ribophorin II): OstDelta (132909121); dolichyl-diphosphooligosaccharide---protein glycosyltransferase subunit DAD1/OST2: Dad1 (132914832); dolichyl-diphosphooligosaccharide---protein glycosyltransferase subunit DDOST/WBP1: Ost48 (132914404); dolichyl-diphosphooligosaccharide---protein glycosyltransferase subunit MAGT1/TUSC3: Ostgamma (132909842); oligosaccharyltransferase complex subunit OSTC: 132913334; transmembrane protein 258: kud (132916438); dolichyl-diphosphooligosaccharide--protein glycosyltransferase subunit KCP2: 132914877.
- Dolichol => Dolichyl phosphate. CTP + Dolichol <=> CDP + Dolichyl phosphate (R01018, EC 2.7.1.108). Catalysed by dolichol kinase: Dolk (132907787).
- GDP-mannose + Dolichyl phosphate => Dolichyl phosphate D-mannose. GDP-mannose + Dolichyl phosphate <=> GDP + Dolichyl phosphate D-mannose (R01009, EC 2.4.1.83). Catalysed by dolichol-phosphate mannosyltransferase: Dpm1 (132909447).
- (GlcNAc)2 (Man)5 (Asn)1 => (GlcNAc)3 (Man)5 (Asn)1. UDP-N-acetyl-D-glucosamine + G00012 <=> UDP + G00013 (R05983, EC 2.4.1.101). Catalysed by alpha-1,3-mannosyl-glycoprotein beta-1,2-N-acetylglucosaminyltransferase: Mgat1 (132914857).
- Dolichyl diphosphate => Dolichyl phosphate. Dolichyl diphosphate + H2O <=> Dolichyl phosphate + Orthophosphate (R01004, EC 3.6.1.43). Catalysed by dolichyldiphosphatase: 132913553.
- Polyprenol => Dolichol. Dolichol + NADP+ <=> Polyprenol + NADPH + H+ (R12299, EC 1.3.1.94). Catalysed by 3-oxo-5-alpha-steroid 4-dehydrogenase 3 / polyprenol reductase: 132909843.
- ditrans,polycis-Polyprenal => Dolichal. Dolichal + NADP+ <=> ditrans,polycis-Polyprenal + NADPH + H+ (R13444, EC 1.3.1.94). Catalysed by 3-oxo-5-alpha-steroid 4-dehydrogenase 3 / polyprenol reductase: 132909843.

## Interactions and regulation (reference wiring, genes placed by orthology)
- alpha-Man-Ib is linked to alpha-Man-Ia (relation type not given).
- alpha-Man-Ia is linked to Mgat1 (relation type not given).

## Modules complete in this genome
- N-glycan precursor biosynthesis (M00055)
- N-glycosylation by oligosaccharyltransferase (M00072)
- N-glycan precursor trimming (M00073)
